Organism: Kyrpidia tusciae DSM 2912. Proteins placed by automatic annotation (unreviewed entries).

Sub-pathway: 7,8-dihydroneopterin triphosphate from GTP
Step 1 of 1: GTP cyclohydrolase I (EC 3.5.4.16). Genes: folE (Btus_1790, D5WQ81)
  GTP + H2O = 7,8-dihydroneopterin 3'-triphosphate + formate + H(+) [RHEA:17473]

Pathway: 7,8-dihydroneopterin triphosphate biosynthesis (cofactor biosynthesis) in Kyrpidia tusciae DSM 2912.
